Organism: Mus musculus (translated from human by orthology)

Regulation collected from pathway and interaction resources:
E2f4 (Transcription factor E2F4) regulates transcription of [this gene product] [HTRIdb; PMID 17531812]

Target: Tubal3
Identifier: Q3UX10
Protein name: Tubulin alpha chain-like 3